3',5'-cyclic AMP degradation in Myripristis murdjan

Class: Purine metabolism. Proteins placed by automatic annotation (unreviewed entries).

Sub-pathway: AMP from 3',5'-cyclic AMP
Step 1 of 1: 3',5'-cyclic-AMP phosphodiesterase (EC 3.1.4.53). Genes: LOC115359629 (A0A667W874), pde8b (A0A667X6M5), pde4d (A0A667X797), pde4a (A0A667XV50), pde4c (A0A667YAV6), pde4ba (A0A667YET6), pde4ca (A0A667Z911), LOC115375118 (A0A667ZF75)
  3',5'-cyclic AMP + H2O = AMP + H(+) [RHEA:25277]

Not placed at a step:
Other members. Genes: pde8a (A0A667WYA2)
